Organism: Arabidopsis thaliana
Category: Metabolic

Description
In higher plants, the primary seed storage reserve is triacylglycerol rather than carbohydrates. Thus, triacylglycerol degradation is an important pathway from which plants obtain energy for growth. First, triacylglycerol lipase, an enzyme localized to the oil body (storage vacuole) membrane, catalyzes the conversion of a triglyceride into a 1,2-diglyceride. Second, the predicted enzyme diglyceride lipase (coloured orange in the image) is theorized to catalyze the conversion of a 1,2-diglyceride iinto a 2-acylglycerol. Third, a 2-acylglycerol is spontaneously converted into a 1-monoglyceride. Fourth, acylhydrolase catalyzes the conversion of a 1-monoglyceride into glycerol. Fifth, glycerol kinase catalyzes the conversion of glycerol into glycerol 3-phosphate. Sixth, glycerol-3-phosphate dehydrogenase (coloured dark green in the image), localized to the mitochondrial inner membrane, catalyzes the conversion of glycerol 3-phosphate into glycerone phosphate.

Reactions among these elements
1. TG(16:0/18:1(9Z)/20:1(13Z)) + Water => Hydrogen Ion + DG(16:0/16:0/0:0) + FA1; catalyst: Triacylglycerol lipase (SDP1)
2. DG(16:0/16:0/0:0) + Water => MG1(0:0/16:0/0:0) + Hydrogen Ion + FA2; catalyst: Diglyceride lipase
3. MG1(0:0/16:0/0:0) => MG2(16:0/0:0/0:0)
4. MG2(16:0/0:0/0:0) + Water => FA3 + Hydrogen Ion + Glycerol; catalyst: Acylhydrolase (DSEL)
5. Glycerol + Adenosine triphosphate => Glycerol 3-phosphate + Adenosine diphosphate; catalyst: glycerol kinase, Glycerol kinase (NHO1)
6. Glycerol 3-phosphate + an electron-transfer quinone => Glycerone phosphate + electron-transfer quinol; catalyst: Glycerol-3-phosphate dehydrogenase (SDP6)

Proteins
Glycerol kinase (NHO1, Q9M8L4); Glycerol-3-phosphate dehydrogenase (SDP6, Q9SS48); Acylhydrolase (DSEL, O49523); Triacylglycerol lipase (SDP1, Q9LZA6)

Compounds and other labels in the diagram
Adenosine diphosphate; Adenosine triphosphate; an electron-transfer quinone; DG(16:0/16:0/0:0); diacylglycerol; electron-transfer quinol; Glycerol; Glycerol 3-phosphate; Glycerone phosphate; Hydrogen Ion; MG1(0:0/16:0/0:0); MG2(16:0/0:0/0:0); TG(16:0/18:1(9Z)/20:1(13Z)); Water

References
PMID 22303259, PMID 21477884, PMID 14756771, PMID 12586344

Pathway: TG Test (PW013090)